Chromatin organisation > chromatin structure > DNA bending > architectural protein (HMG-B)
Brassica napus, MapMan bin assignment (PLAZA 5.0)

Identifier: 12.1.3.1
Parent bin: Chromatin organisation > chromatin structure > DNA bending

Genes assigned to this bin (41):
- A09p06950
- A09p67700
- C01p19010
- A04p26370
- A01p03050
- C09p07710
- C02p60870
- C07p61250
- C01p03400
- A07p41670
- A01p15110
- C06p50050
- C07p46650
- C06p10620
- A06p16700
- C07p22860
- C05p54550
- C07p05700
- A07p03410
- C04p63780
- A10p03310
- A08p29280
- C09p13450
- C08p52030
- A03p63690
- A08p36660
- A09p28160
- C08p20340
- C09p35690
- A03p48550
- A07p15520
- A05p36190
- C05p03030
- C08p27110
- C06p16170
- A02p40980
- A09p11430
- A09p45000
- C08p01550
- C05p19300
- A06p00070
